# Cell cycle > interphase > DNA replication > telomere replication > telomerase ribonucleoprotein complex > TERT reverse transcriptase protein component

Organism: Galdieria sulphuraria
Source: MapMan bin assignment (Mercator4 X4, Ensembl Plants 39)

Genes assigned to this bin (1):
- Gasu_16190 (telomerase reverse transcriptase)

Identifier: 13.2.2.5.1.1
Parent bin: Cell cycle > interphase > DNA replication > telomere replication > telomerase ribonucleoprotein complex
